Pathway: Cysteine and methionine metabolism - Mycoplasma ovis
KEGG pathway mov00270
Organism: Mycoplasma ovis (Prokaryotes > Bacteria > Mycoplasmatota > Mycoplasma)
Genes are placed on KEGG's reference pathway by orthology. The organism may not use every step.
Only part of this genome's gene assignments is listed here.
Class: Metabolism > Amino acid metabolism

Cysteine and methionine are sulfur-containing amino acids. Cysteine is synthesized from serine through different pathways in different organism groups. In bacteria and plants, cysteine is converted from serine (via acetylserine) by transfer of hydrogen sulfide. In animals, methionine-derived homocysteine is used as sulfur source and its condensation product with serine (cystathionine) is converted to cysteine. Cysteine is metabolized to pyruvate in multiple routes. Methionine is an essential amino acid, which animals cannot synthesize. In bacteria and plants, methionine is synthesized from aspartate. S-Adenosylmethionine (SAM), synthesized from methionine and ATP, is a methyl group donor in many important transfer reactions including DNA methylation for regulation of gene expression. SAM may also be used to regenerate methionine in the methionine salvage pathway.

## Reactions
* L-Methionine => S-Adenosyl-L-methionine. Orthophosphate + Diphosphate + S-Adenosyl-L-methionine <=> ATP + L-Methionine + H2O (R00177, EC 2.5.1.6). Catalysed by S-adenosylmethionine synthetase: OVS_00865.
* Mercaptopyruvate => 3-Mercaptolactate. 3-Mercaptolactate + NAD+ <=> Mercaptopyruvate + NADH + H+ (R03104, EC 1.1.1.27). Catalysed by L-lactate dehydrogenase: OVS_01025.
